Alanine and Aspartate Metabolism in Candidimonas bauzanensis CGMCC 1 10190
Subsystem of EMBL GEMs Candidimonas bauzanensis CGMCC 1 10190, a genome-scale metabolic model of Candidimonas bauzanensis CGMCC 1 10190. It holds 10 reactions and 15 genes.
The model file names no subsystems; reactions are grouped by the subsystem or pathway that their identifiers have in BiGG, VMH, KEGG or MetaCyc, so a group may be only a fragment of its pathway.

1. Alanine racemase (ALAR), EC 5.1.1.1
   L-Alanine <-> D-Alanine  (cytosol)
   Genes: WP_073108440.1

2. D-Amino acid dehydrogenase (DAAD), EC 1.4.99.1
   D-Alanine + FAD + H2O -> FADH2 + Ammonium + Pyruvate  (cytosol)
   Genes: WP_073102590.1

3. L-alanine transaminase (ALATA_L), EC 2.6.1.2
   2-Oxoglutarate + L-Alanine <-> L-Glutamate + Pyruvate  (cytosol)
   Genes: WP_073102492.1 or WP_073105559.1 or WP_073108420.1

4. Aspartate transaminase (ASPTA), EC 2.6.1.1
   2-Oxoglutarate + L-Aspartate <-> L-Glutamate + Oxaloacetate  (cytosol)
   Genes: WP_073103072.1 or WP_073103991.1 or WP_073104153.1 or WP_073107803.1

5. Aspartate semialdehyde dehydrogenase  irreversible (ASADi), EC 1.2.1.11
   4-Phospho-L-aspartate + H+ + NADPH -> L-Aspartate 4-semialdehyde + NADP+ + Phosphate  (cytosol)
   Genes: WP_073100981.1

6. L-asparaginase (ASNNpp), EC 3.5.1.38
   L-Asparagine + H2O -> L-Aspartate + Ammonium  (periplasm)
   Genes: WP_073102363.1

7. L-asparaginase (ASNN), EC 3.5.1.38
   L-Asparagine + H2O -> L-Aspartate + Ammonium  (cytosol)
   Genes: WP_073102363.1 or WP_073102811.1

8. Asparagine synthase (glutamine-hydrolysing) (ASNS1), EC 6.3.5.4
   L-Aspartate + ATP + L-Glutamine + H2O -> AMP + L-Asparagine + L-Glutamate + H+ + Diphosphate  (cytosol)
   Genes: WP_073103613.1 or WP_073105770.1

9. Asparagine synthetase (ASNS2), EC 6.3.1.1
   L-Aspartate + ATP + Ammonium -> AMP + L-Asparagine + H+ + Diphosphate  (cytosol)
   Genes: WP_073102363.1

10. L-aspartate oxidase (ASPO1), EC 1.4.3.2
   L-Aspartate + H2O + O2 -> Hydrogen peroxide + Ammonium + Oxaloacetate  (cytosol)
   Genes: WP_073103148.1